Cobalamine/B12 biosynthesis in Candidatus Nitrosopelagicus brevis CN25

Genome GCF_000812185.1 (Nitrososphaerota); 18 of 24 orthologous groups present.

- CysG, Uroporphyrinogen-III C-methyltransferase (COG0007; EC 2.1.1.107): T478_RS02170 (WP_048104823.1, 247 aa)
  uroporphyrinogen III + 2 S-adenosyl-L-methionine = precorrin-2 + 2 S-adenosyl-L-homocysteine + H(+)
- CobF, Precorrin-2 methylase (COG2243; EC 2.1.1.130): T478_RS00270 (WP_048104304.1, 240 aa)
  precorrin-2 + S-adenosyl-L-methionine = precorrin-3A + S-adenosyl-L-homocysteine + H(+)
- CobJ, Precorrin-3B methylase (COG1010; EC 2.1.1.131): T478_RS07135 (WP_048106505.1, 261 aa)
  precorrin-3B + S-adenosyl-L-methionine = precorrin-4 + S-adenosyl-L-homocysteine + 3 H(+)
- CobM, Precorrin-4 methylase (COG2875; EC 2.1.1.133;EC 2.1.1.271): T478_RS00275 (WP_048104305.1, 258 aa)
  precorrin-4 + S-adenosyl-L-methionine = precorrin-5 + S-adenosyl-L-homocysteine; Co-precorrin-4 + S-adenosyl-L-methionine = Co-precorrin-5A + S-adenosyl-L-homocysteine + H(+)
- CobL, Precorrin-6B methylase 1 (COG2241; EC 2.1.1.132): T478_RS07245 (WP_048106549.1, 232 aa)
  precorrin-6B + 2 S-adenosyl-L-methionine = precorrin-8X + 2 S-adenosyl-L-homocysteine + CO2 + 3 H(+)
- CobL, Precorrin-6B methylase 2 (COG2242; EC 2.1.1.132): T478_RS00265 (WP_048104303.1, 196 aa), T478_RS00715 (WP_048104403.1, 278 aa)
  precorrin-6B + 2 S-adenosyl-L-methionine = precorrin-8X + 2 S-adenosyl-L-homocysteine + CO2 + 3 H(+)
- CobH, Precorrin-8X methylmutase CbiC/CobH (COG2082; EC 5.4.99.61): T478_RS00440 (WP_048104330.1, 211 aa)
  precorrin-8X + 3 H(+) = hydrogenobyrinate
- CobB, Cobyrinic acid a,c-diamide synthase (COG1797; EC 6.3.5.9;EC6.3.5.11): T478_RS00435 (WP_048104329.1, 447 aa)
  hydrogenobyrinate + 2 L-glutamine + 2 ATP + 2 H2O = hydrogenobyrinate a,c-diamide + 2 L-glutamate + 2 ADP + 2 phosphate + 2 H(+); cob(II)yrinate + 2 L-glutamine + 2 ATP + 2 H2O = cob(II)yrinate a,c diamide + 2 L-glutamate + 2 ADP + 2 phosphate + 2 H(+)
- BtuR, ATP:corrinoid adenosyltransferase (COG2109; EC 2.5.1.17): T478_RS00430 (WP_048104328.1, 177 aa)
  (1) 2 cob(II)alamin + reduced [electron-transfer flavoprotein] + 2 ATP = 2 adenosylcob(III)alamin + 2 triphosphate + oxidized [electron-transfer flavoprotein] + 3 H(+). (2) 2 cob(II)yrinate a,c diamide + reduced [electron-transfer flavoprotein] + 2 ATP = 2 adenosylcob(III)yrinate a,c-diamide + 2 triphosphate + oxidized [electron-transfer flavoprotein] + 3 H(+)
- PduO, Cob(II)alamin adenosyltransferase (COG2096; EC 2.5.1.17): T478_RS03730 (WP_048105358.1, 178 aa)
  (1) 2 cob(II)alamin + reduced [electron-transfer flavoprotein] + 2 ATP = 2 adenosylcob(III)alamin + 2 triphosphate + oxidized [electron-transfer flavoprotein] + 3 H(+). (2) 2 cob(II)yrinate a,c diamide + reduced [electron-transfer flavoprotein] + 2 ATP = 2 adenosylcob(III)yrinate a,c-diamide + 2 triphosphate + oxidized [electron-transfer flavoprotein] + 3 H(+)
- CobQ, Cobyric acid synthase (COG1492; EC 6.3.5.10): T478_RS06425 (WP_238573576.1, 280 aa)
  adenosylcob(III)yrinate a,c-diamide + 4 L-glutamine + 4 ATP + 4 H2O = adenosylcob(III)yrate + 4 L-glutamate + 4 ADP + 4 phosphate + 4 H(+)
- CbiB, Cobalamin biosynthesis protein CobD/CbiB (COG1270; EC 6.3.1.10): T478_RS06420 (WP_048106197.1, 323 aa)
  (1) (R)-1-aminopropan-2-yl phosphate + adenosylcob(III)yrate + ATP = adenosylcob(III)inamide phosphate + ADP + phosphate + H(+). (2) (R)-1-aminopropan-2-ol + adenosylcob(III)yrate + ATP = adenosylcob(III)inamide + ADP + phosphate + H(+)
- CobY, GTP:adenosylcobinamide-phosphate guanylyltransferase (COG2266; EC 2.7.7.62): T478_RS06410 (WP_048106195.1, 194 aa)
  adenosylcob(III)inamide phosphate + GTP + H(+) = adenosylcob(III)inamide-GDP + diphosphate
- CobS, Cobalamin synthase CobS (adenosylcobinamide-GDP ribazoletransferase) (COG0368; EC 2.7.8.26): T478_RS06415 (WP_048106196.1, 241 aa)
  (1) alpha-ribazole + adenosylcob(III)inamide-GDP = adenosylcob(III)alamin + GMP + H(+). (2) alpha-ribazole 5'-phosphate + adenosylcob(III)inamide-GDP = adenosylcob(III)alamin 5'-phosphate + GMP + H(+)
- SirB, Sirohydrochlorin ferrochelatase (COG2138; EC 4.99.1.3): T478_RS00445 (WP_048104331.1, 250 aa)
  (1) Co-sirohydrochlorin + 2 H(+) = sirohydrochlorin + Co(2+). (2) Co-precorrin-2 + 3 H(+) = precorrin-2 + Co(2+)
- CbiG, Cobalt-precorrin 5A hydrolase (COG2073; EC 3.7.1.12): T478_RS00450 (WP_048104332.1, 352 aa)
  Co-precorrin-5A + H2O = Co-precorrin-5B + acetaldehyde + H(+)
- CbiD, Cobalt-precorrin-5B methyltransferase (COG1903; EC 2.1.1.195): T478_RS00455 (WP_048104333.1, 369 aa)
  Co-precorrin-5B + S-adenosyl-L-methionine = Co-precorrin-6A + S-adenosyl-L-homocysteine
- CobT, NaMN:DMB phosphoribosyltransferase (COG2038; EC 2.4.2.21): T478_RS01255 (WP_238573614.1, 351 aa)
  5,6-dimethylbenzimidazole + nicotinate beta-D-ribonucleotide = alpha-ribazole 5'-phosphate + nicotinate + H(+)
Not found in this genome: CobK (COG2099), CobN (COG1429), CobT2 (COG4547), CobU (COG2087), CbiK (COG4822), CbiZ (COG1865)
